A KEGG organism pathway
Organism: Methylovirgula ligni (Prokaryotes > Bacteria > Alphaproteobacteria > Methylovirgula)
Projected from a reference pathway through KEGG orthologs, so not all of it need apply to this organism.

## Genes
- CWB41_08375: Ku protein [K10979]
- ligD (CWB41_08380): DNA ligase D [K01971; EC 6.5.1.1]

Name of this pathway: Non-homologous end-joining - Methylovirgula ligni
KEGG pathway mlg03450
Class: Genetic Information Processing > Replication and repair

Nonhomologous end joining (NHEJ) eliminates DNA double-strand breaks (DSBs) by direct ligation. NHEJ involves binding of the KU heterodimer to double-stranded DNA ends, recruitment of DNA-PKcs (MRX complex in yeast), processing of ends, and recruitment of the DNA ligase IV (LIG4)-XRCC4 complex, which brings about ligation. A recent study shows that bacteria accomplish NHEJ using just two proteins (Ku and DNA ligase), whereas eukaryotes require many factors. NHEJ repairs DSBs at all stages of the cell cycle, bringing about the ligation of two DNA DSBs without the need for sequence homology, and so is error-prone.
